A KEGG organism pathway
Organism: Amphritea japonica (Prokaryotes > Bacteria > other Gammaproteobacteria > Amphritea)
Derived from the reference map by orthology, which does not show that the pathway is active here.

Reaction sequence 1:
1) D-Glucose 1-phosphate => dTDP-glucose. dTTP + D-Glucose 1-phosphate <=> Diphosphate + dTDP-glucose (R02328, EC 2.7.7.24). Catalysed by glucose-1-phosphate thymidylyltransferase: rfbA (AMJAP_0511).
2) dTDP-glucose => dTDP-4-oxo-6-deoxy-D-glucose. dTDP-glucose <=> dTDP-4-oxo-6-deoxy-D-glucose + H2O (R06513, EC 4.2.1.46). Catalysed by dTDP-glucose 4,6-dehydratase: rfbB (AMJAP_0509).
3) dTDP-4-oxo-6-deoxy-D-glucose <=> dTDP-4-dehydro-beta-L-rhamnose (R06514, EC 5.1.3.13). Catalysed by dTDP-4-dehydrorhamnose 3,5-epimerase: rfbC (AMJAP_0512).
4) dTDP-4-dehydro-beta-L-rhamnose => dTDP-L-rhamnose. dTDP-L-rhamnose + NADP+ <=> dTDP-4-dehydro-beta-L-rhamnose + NADPH + H+ (R02777, EC 1.1.1.133). Catalysed by dTDP-4-dehydrorhamnose reductase: AMJAP_0510, AMJAP_3168.

Further reactions:
* D-Glucose 1-phosphate <=> D-Glucose 6-phosphate (R08639, EC 5.4.2.2). Catalysed by phosphomannomutase / phosphoglucomutase: pmm-pgm (AMJAP_0807).
* 1D-myo-Inositol 3-phosphate => myo-Inositol. 1D-myo-Inositol 3-phosphate + H2O <=> myo-Inositol + Orthophosphate (R01187, EC 3.1.3.25). Catalysed by myo-inositol-1(or 4)-monophosphatase: suhB (AMJAP_2809).

Name of this pathway: Streptomycin biosynthesis - Amphritea japonica
KEGG pathway ajp00521
Class: Metabolism > Biosynthesis of other secondary metabolites

Streptomycin is an aminocyclitol-aminoglycoside antibiotic produced by Streptomyces griseus. Streptomycin consists of aminocyclitol (streptidine), 6-deoxyhexose (streptose), and N-methyl-L-glucosamine moieties, which are formed by independent biosynthetic pathways. All of the moieties are derived from D-glucose. The streptidine moiety is synthesized via myo-inositol, which is then oxidized at C-1 and transaminated to give scyllo-inosamine. After phosphorylation, the compound is transamidinated by arginine. The same procedure is repeated at the C-3 position. The streptose moiety is made from D-glucose via a dTDP-glucose pathway. The exact biosynthetic route for the N-methyl-L-glucosamine moiety is unknown, though the biosynthetic gene cluster have been proposed.

Modules complete in this genome:
* dTDP-L-Rha biosynthesis, Glc-1P => dTDP-L-Rha (M00793)
